A KEGG organism pathway
Organism: Thiothrix subterranea (Prokaryotes > Bacteria > other Gammaproteobacteria > Thiothrix)
Derived from the reference map by orthology, which does not show that the pathway is active here.

## Genes
- HMY34_06285: RNA pyrophosphohydrolase [K08311; EC 3.6.1.-]
- HMY34_02610: Rne/Rng family ribonuclease [K08300; EC 3.1.26.12]
- HMY34_02170: DEAD/DEAH box helicase [K03732; EC 5.6.2.7]
- eno (HMY34_01760): phosphopyruvate hydratase [K01689; EC 4.2.1.11]
- pnp (HMY34_02340): polyribonucleotide nucleotidyltransferase [K00962; EC 2.7.7.8]
- HMY34_18935: DEAD/DEAH box helicase [K11927; EC 5.6.2.7]
- rnr (HMY34_01280): ribonuclease R [K12573; EC 3.1.13.1]
- HMY34_14565: DEAD/DEAH box helicase [K05592; EC 5.6.2.7]
- recQ (HMY34_14225): DNA helicase RecQ [K03654; EC 5.6.2.4]
- rho (HMY34_13515): transcription termination factor Rho [K03628]
- dnaK (HMY34_02380): molecular chaperone DnaK [K04043]
- groL (HMY34_01210): chaperonin GroEL [K04077; EC 5.6.1.7]
- hfq (HMY34_13525): RNA chaperone Hfq [K03666]
- ppk1 (HMY34_15440): polyphosphate kinase 1 [K00937; EC 2.7.4.1]
- ppk2 (HMY34_08085): polyphosphate kinase 2 [K22468; EC 2.7.4.34]
- ppk2 (HMY34_17920): polyphosphate kinase 2 [K22468; EC 2.7.4.34]
- pcnB (HMY34_15360): polynucleotide adenylyltransferase PcnB [K00970; EC 2.7.7.19]

This pathway is RNA degradation - Thiothrix subterranea.
KEGG pathway tsb03018
Class: Genetic Information Processing > Folding, sorting and degradation

The correct processing, quality control and turnover of cellular RNA molecules are critical to many aspects in the expression of genetic information. In eukaryotes, two major pathways of mRNA decay exist and both pathways are initiated by poly(A) shortening of the mRNA. In the 5' to 3' pathway, this is followed by decapping which then permits the 5' to 3' exonucleolytic degradation of transcripts. In the 3' to 5' pathway, the exosome, a large multisubunit complex, plays a key role. The exosome exists in archaeal cells, too. In bacteria, endoribonuclease E, a key enzyme involved in RNA decay and processing, organizes a protein complex called degradosome. RNase E or R interacts with the phosphate-dependent exoribonuclease polynucleotide phosphorylase, DEAD-box helicases, and additional factors in the RNA-degrading complex.
